Glycolysis in Ramazzottius varieornatus

Class: Carbohydrate degradation. Proteins placed by automatic annotation (unreviewed entries).

Sub-pathway: D-glyceraldehyde 3-phosphate and glycerone phosphate from D-glucose
Step 1 of 4: hexokinase (EC 2.7.1.1); glucokinase (EC 2.7.1.2); mannokinase (EC 2.7.1.7). Genes: RvY_04713-1 (RvY_04713, A0A1D1USK5)
  D-glucose + ATP = D-glucose 6-phosphate + ADP + H(+) [RHEA:17825]
  a D-hexose + ATP = a D-hexose 6-phosphate + ADP + H(+) [RHEA:22740]
  D-fructose + ATP = D-fructose 6-phosphate + ADP + H(+) [RHEA:16125]
  D-mannose + ATP = D-mannose 6-phosphate + ADP + H(+) [RHEA:11028]
Step 2 of 4: glucose-6-phosphate isomerase (EC 5.3.1.9). Genes: RvY_08128-1 (RvY_08128, A0A1D1VAG9)
  alpha-D-glucose 6-phosphate = beta-D-fructose 6-phosphate [RHEA:11816]
Step 3 of 4: 6-phosphofructokinase (EC 2.7.1.11). Genes: RvY_15952-1 (RvY_15952, A0A1D1VWQ7)
  beta-D-fructose 6-phosphate + ATP = beta-D-fructose 1,6-bisphosphate + ADP + H(+) [RHEA:16109]
Step 4 of 4: fructose-bisphosphate aldolase (EC 4.1.2.13). Genes: RvY_13880 (RvY_13880-2, A0A1D1VPE3), RvY_13880 (RvY_13880-1, A0A1D1VR71)
  beta-D-fructose 1,6-bisphosphate = D-glyceraldehyde 3-phosphate + dihydroxyacetone phosphate [RHEA:14729]

Sub-pathway: D-glyceraldehyde 3-phosphate from glycerone phosphate
Step 1 of 1: triose-phosphate isomerase (EC 5.3.1.1). Genes: RvY_15542-1 (RvY_15542, A0A1D1VWH4)
  D-glyceraldehyde 3-phosphate = dihydroxyacetone phosphate [RHEA:18585]

Sub-pathway: pyruvate from D-glyceraldehyde 3-phosphate
Step 1 of 5: glyceraldehyde-3-phosphate dehydrogenase (phosphorylating) (EC 1.2.1.12); glyceraldehyde-3-phosphate dehydrogenase (NAD(P)(+)) (phosphorylating) (EC 1.2.1.59). Genes: RvY_09238-1 (RvY_09238, A0A1D1VB48)
  D-glyceraldehyde 3-phosphate + phosphate + NAD(+) = (2R)-3-phospho-glyceroyl phosphate + NADH + H(+) [RHEA:10300]
Step 2 of 5: phosphoglycerate kinase (EC 2.7.2.3). Genes: RvY_00938-1 (RvY_00938, A0A1D1UEI9), RvY_17552-1 (RvY_17552, A0A1D1W2I0)
  (2R)-3-phosphoglycerate + ATP = (2R)-3-phospho-glyceroyl phosphate + ADP [RHEA:14801]
Step 5 of 5: pyruvate kinase (EC 2.7.1.40). Genes: RvY_03701-1 (RvY_03701, A0A1D1UUN2), RvY_10924-1 (RvY_10924, A0A1D1VEC5)
  pyruvate + ATP = phosphoenolpyruvate + ADP + H(+) [RHEA:18157]

Not placed at a step:
Other members. Genes: RvY_00083-1 (RvY_00083, A0A1D1UBG1), RvY_00029-1 (RvY_00029, A0A1D1ULA2), RvY_03753-1 (RvY_03753, A0A1D1UST7), RvY_19000-1 (RvY_19000, A0A1D1WAD3)
